Cytoskeleton organisation > microtubular network > microtubule Tubulin heterodimer formation > gamma-Tubulin Ring Complex (gamma-TuRC) > component GCP4
Oropetium thomaeum, MapMan bin assignment (PLAZA 5.0)

Identifier: 20.1.2.1.4
Parent bin: Cytoskeleton organisation > microtubular network > microtubule Tubulin heterodimer formation > gamma-Tubulin Ring Complex (gamma-TuRC)

Genes assigned to this bin (1):
- Ot_Chr5_g02985
